Galactose metabolism in Octadecabacter antarcticus 307
Subsystem of Path2Models BMID000000142220, a genome-scale metabolic model of Octadecabacter antarcticus 307. It holds 20 reactions and 14 genes.
The model assigns no subsystems; reactions are grouped by the KEGG pathway of their KEGG reaction, so a group may be only a fragment of its pathway. Arrows are two-way because the pipeline did not curate directions.

1. alpha-D-Glucose 1-phosphate 1,6-phosphomutase, EC 5.4.2.10, 5.4.2.2, 5.4.2.5, 5.4.2.6, 5.4.2.8
   alpha-D-glucose 6-phosphate(2-) <=> alpha-D-glucose 1-phosphate(2-)  (intracellular)
   Genes: OAN307_c09550
   KEGG R00959

2. UTP:alpha-D-glucose-1-phosphate uridylyltransferase, EC 2.7.7.9
   H(+) + diphosphate(3-) + UDP-D-glucose(2-) <=> H(+) + UTP (3-) + alpha-D-glucose 1-phosphate(2-)  (intracellular)
   Genes: OAN307_c46510
   KEGG R00289

3. ATP:alpha-D-glucose 6-phosphotransferase, EC 2.7.1.1, 2.7.1.2
   H(+) + alpha-D-glucose 6-phosphate(2-) + ADP <=> ATP + alpha-D-glucose  (intracellular)
   Genes: OAN307_c23200
   KEGG R01786

4. alpha-D-Glucose 6-phosphate phosphohydrolase, EC 3.1.3.9
   H2O + alpha-D-glucose 6-phosphate(2-) <=> phosphate + alpha-D-glucose  (intracellular)
   Genes: OAN307_c23200
   KEGG R01788

5. D-tagatose 1,6-bisphosphate D-glyceraldehyde-3-phosphate-lyase (glycerone-phosphate-forming), EC 4.1.2.40
   D-tagatose 1,6-bisphosphate <=> D-glyceraldehyde 3-phosphate + glycerone phosphate  (intracellular)
   Genes: OAN307_c43240
   KEGG R01069

6. 2-dehydro-3-deoxy-D-galactonate-6-phosphate D-glyceraldehyde-3-phosphate-lyase (pyruvate-forming), EC 4.1.2.21
   pyruvate + D-glyceraldehyde 3-phosphate <=> 6-phosphonato-2-dehydro-3-deoxy-D-galactate(3-)  (intracellular)
   Genes: OAN307_c06090 or OAN307_c30830
   KEGG R01064

7. ATP:2-dehydro-3-deoxy-galactonokinase, EC 2.7.1.58
   H(+) + ADP + 6-phosphonato-2-dehydro-3-deoxy-D-galactate(3-) <=> 2-dehydro-3-deoxy-D-galactonate + ATP  (intracellular)
   Genes: OAN307_c06100 or OAN307_c19330 or OAN307_c30840
   KEGG R03387

8. Raffinose galactohydrolase, EC 3.2.1.22
   H2O + raffinose <=> sucrose + D-galactopyranose  (intracellular)
   Genes: OAN307_c06110
   KEGG R01103, R06070

9. R03634, EC 3.2.1.22
   raffinose + D-galactopyranose <=> stachyose + H2O  (intracellular)
   Genes: OAN307_c06110
   KEGG R03634, R06152

10. R05549, EC 3.2.1.22
   melibiose + D-galactopyranose <=> manninotriose + H2O  (intracellular)
   Genes: OAN307_c06110
   KEGG R05549, R06096

11. Galactosylglycerol galactohydrolase, EC 3.2.1.22
   H2O + 3-beta-D-galactosyl-sn-glycerol <=> alditol + D-galactopyranose  (intracellular)
   Genes: OAN307_c06110
   KEGG R01104

12. Epimelibiose galactohydrolase, EC 3.2.1.22
   H2O + Epimelibiose <=> D-mannopyranose + D-galactopyranose  (intracellular)
   Genes: OAN307_c06110
   KEGG R01329, R06142

13. Melibiitol galactohydrolase, EC 3.2.1.22
   H2O + 1-O-β-D-glucopyranosyl-D-mannitol <=> D-glucitol + D-galactopyranose  (intracellular)
   Genes: OAN307_c06110
   KEGG R02926

14. 3-O-alpha-D-Galactosyl-1D-myo-inositol galactohydrolase, EC 3.2.1.22
   H2O + alpha-D-galactosyl-(1->3)-1D-myo-inositol <=> myo-inositol + D-galactopyranose  (intracellular)
   Genes: OAN307_c06110
   KEGG R01194, R06093

15. D-Galactose:NAD+ 1-oxidoreductase, EC 1.1.1.48
   H(+) + NADH(2-) + D-galactono-1,4-lactone <=> NAD(+) + D-galactopyranose  (intracellular)
   Genes: OAN307_c48590
   KEGG R01094

16. D-Galactose:NADP+ 1-oxidoreductase, EC 1.1.1.120, 1.1.1.48
   H(+) + D-galactono-1,4-lactone + NADPH <=> NADP(+) + D-galactopyranose  (intracellular)
   Genes: OAN307_c48590
   KEGG R01097

17. Galactan galactohydrolase, EC 3.2.1.23
   H2O + galactan <=> galactan + D-galactopyranose  (intracellular)
   Genes: OAN307_c06070
   KEGG R01105, R06202

18. melibiose galactohydrolase, EC 3.2.1.20, 3.2.1.22
   melibiose + H2O <=> D-glucopyranose + D-galactopyranose  (intracellular)
   Genes: OAN307_c06110
   KEGG R01101, R06091

19. sucrose glucohydrolase, EC 3.2.1.10, 3.2.1.20, 3.2.1.26, 3.2.1.48
   sucrose + H2O <=> beta-D-fructofuranose + D-glucopyranose  (intracellular)
   Genes: OAN307_c23260
   KEGG R00801, R06087

20. UDP-glucose 4-epimerase, EC 5.1.3.2
   UDP-D-glucose(2-) <=> UDP-alpha-D-galactose  (intracellular)
   Genes: OAN307_c47120
   KEGG R00291